Carbohydrate-active enzymes of one genome, by CAZy family (locus or protein name [GenBank protein]).
Glycoside Hydrolases (GH) in 68 proteins; GlycosylTransferases (GT) in 46 proteins; Polysaccharide Lyases (PL) in 1 proteins; Carbohydrate Esterases (CE) in 3 proteins; Carbohydrate-Binding Modules (CBM) in 12 proteins

GH1 (6): K1721_06920 [UXD96768.1]; K1721_06925 (AscB) [UXD96769.1]; K1721_16615 [UXD94816.1]; K1721_09250 [UXD97193.1]; K1721_16420 [UXD94782.1]; K1721_02770 [UXD96009.1]
GH2 (2): K1721_10115 [UXD97451.1]; K1721_04710 [UXD96362.1]
GH3 (3): K1721_13335 (BglX) [UXD94229.1]; K1721_08875 [UXD97133.1]; K1721_08255 (NagZ) [UXD97015.1]
GH4 (3): K1721_08835 [UXD97125.1]; K1721_00100 [UXD95545.1]; K1721_14855 [UXD97501.1]
GH8 (1): K1721_19360 (BcsZ) [UXD95329.1]
GH13 (7): K1721_21125 (TreY) [UXD97601.1]; K1721_17345 (TreC) [UXD94955.1]; K1721_06155 [UXD96630.1]; K1721_09855 [UXD97312.1]; K1721_10995 [UXD93806.1]; K1721_06160 [UXD96631.1]; K1721_19605 [UXD95373.1]
GH15 (1): K1721_04815 [UXD96381.1]
GH18+CBM5 (1): K1721_03200 [UXD96086.1]
GH19+CBM73 (1): K1721_03960 [UXD96229.1]
GH20 (1): K1721_06410 [UXD96674.1]
GH23 (4): K1721_17110 (MltC) [UXD97525.1]; K1721_03055 (SltY) [UXD96059.1]; K1721_10495 [UXD93714.1]; K1721_11610 (EmtA) [UXD93917.1]
GH23+CBM50+CBM50 (1): K1721_04090 (MltD) [UXD96250.1]
GH24 (3): K1721_04400 [UXD97400.1]; K1721_04590 (fragment) [UXD96340.1]; K1721_02600 [UXD95980.1]
GH31 (3): K1721_20065 [UXD95459.1]; K1721_19615 (YicI) [UXD95375.1]; K1721_07085 [UXD96800.1]
GH32 (1): K1721_02255 [UXD95913.1]
GH36 (1): K1721_00705 [UXD95650.1]
GH37 (2): K1721_10120 [UXD93647.1]; K1721_11590 (TreA) [UXD93913.1]
GH38 (2): K1721_03265 [UXD96099.1]; K1721_06610 (MngB) [UXD96712.1]
GH42 (1): K1721_02720 [UXD95999.1]
GH43 (1): K1721_03625 [UXD96168.1]
GH51 (1): K1721_09610 [UXD97263.1]
GH53 (1): K1721_02715 [UXD95998.1]
GH65 (1): K1721_10960 [UXD93800.1]
GH73 (1): K1721_08115 (FlgJ) [UXD96987.1]
GH77 (1): K1721_18950 (MalQ) [UXD95250.1]
GH88 (1): K1721_07260 [UXD96834.1]
GH102 (1): K1721_16285 (MltA) [UXD94757.1]
GH103 (1): K1721_15980 (MltB) [UXD94700.1]
GH104 (1): K1721_15530 [UXD94624.1]
GH105 (1): K1721_12150 [UXD94023.1]
GH108 (1): K1721_03190 [UXD96084.1]
GH127 (1): K1721_00625 [UXD95635.1]
GH154 (1): K1721_07270 [UXD96836.1]
GH186 (2): K1721_07965 (MdoG) [UXD97435.1]; K1721_10635 [UXD93737.1]
GHnc (3): K1721_00115 [UXD95548.1]; K1721_19600 [UXD95372.1]; K1721_08205 (YceG) [UXD97005.1]
GT1 (1): K1721_17025 [UXD94893.1]
GT2 (15): K1721_05865 [UXD96577.1]; K1721_19875 [UXD95422.1]; K1721_12900 [UXD94151.1]; K1721_07970 (MdoH) [UXD96958.1]; K1721_19370 (BcsA) [UXD95331.1]; K1721_03015 [UXD96053.1]; K1721_13000 (WcaE) [UXD94171.1]; K1721_19855 [UXD95418.1]; K1721_12895 [UXD94150.1]; K1721_13020 (WcaA) [UXD94174.1]; K1721_13755 [UXD94307.1]; K1721_19690 [UXD95387.1]; K1721_10085 [UXD97356.1]; K1721_04535 [UXD96330.1]; K1721_19805 [UXD95409.1]
GT4 (7): K1721_12880 [UXD94147.1]; K1721_12885 [UXD94148.1]; K1721_19845 [UXD95417.1]; K1721_12945 (WcaL) [UXD94160.1]; K1721_13010 (WcaC) [UXD94173.1]; K1721_12975 (WcaI) [UXD94166.1]; K1721_19840 [UXD95416.1]
GT5 (1): K1721_19000 (GlgA) [UXD95260.1]
GT9 (3): K1721_19835 (RfaQ) [UXD95415.1]; K1721_19830 (RfaC) [UXD95414.1]; K1721_19825 (RfaF) [UXD95413.1]
GT19 (1): K1721_03940 (LpxB) [UXD96225.1]
GT20 (1): K1721_12260 (OtsA) [UXD94044.1]
GT26 (1): K1721_01130 (RffM) [UXD97369.1]
GT28 (1): K1721_03525 (MurG) [UXD96148.1]
GT30 (1): K1721_19870 (WaaA) [UXD95421.1]
GT35 (2): K1721_18955 (MalP) [UXD95251.1]; K1721_18995 (GlgP) [UXD95259.1]
GT41 (1): K1721_12470 [UXD94080.1]
GT51 (4): K1721_03790 (MrcB) [UXD96196.1]; K1721_01915 (MtgA) [UXD95851.1]; K1721_18850 (MrcA) [UXD95230.1]; K1721_14840 (PbpC) [UXD97500.1]
GT56 (1): K1721_01120 [UXD95722.1]
GT60 (1): K1721_05935 [UXD96591.1]
GT107 (1): K1721_03030 (fragment) [UXD97387.1]
GT112 (1): K1721_08950 [UXD97147.1]
GT119 (2): K1721_03520 (FtsW) [UXD96147.1]; K1721_06235 (MrdB) [UXD96646.1]
GT120 (1): K1721_01125 (WzyE) [UXD95723.1]
PL22 (1): K1721_16485 [UXD94795.1]
CE8 (1): K1721_06785 [UXD96741.1]
CE9 (1): K1721_06380 (NagA) [UXD96668.1]
CE11 (1): K1721_03555 (LpxC) [UXD96154.1]
CBM34+GH13 (1): K1721_05125 (MalZ) [UXD96442.1]
CBM48+GH13 (3): K1721_21120 (GlgX) [UXD97600.1]; K1721_21130 (TreZ) [UXD97602.1]; K1721_19010 (GlgX) [UXD95262.1]
CBM50 (4): K1721_16550 [UXD94805.1]; K1721_12025 (MepM) [UXD93999.1]; K1721_16060 (NlpD) [UXD94715.1]; K1721_12100 (LysM) [UXD94013.1]
CBMnc+GH13 (1): K1721_19015 (GlgB) [UXD95263.1]

The entry described above is Cronobacter sakazakii Crono-589.